# Cyanoamino acid metabolism - Flavobacterium panici
KEGG pathway fpb00460
Organism: Flavobacterium panici (Prokaryotes > Bacteria > Bacteroidota > Flavobacterium)
Derived from the reference map by orthology, which does not show that the pathway is active here.
Class: Metabolism > Metabolism of other amino acids

[Reactions]
* L-Asparagine => L-Aspartate. L-Asparagine + H2O <=> L-Aspartate + Ammonia (R00485, EC 3.5.1.1). Catalysed by L-asparaginase: NLJ00_06775.
* 3-Cyano-L-alanine => gamma-Glutamyl-beta-cyanoalanine. 3-Cyano-L-alanine + L-Glutamate <=> gamma-Glutamyl-beta-cyanoalanine + H2O (R03970, EC 2.3.2.2). Catalysed by gamma-glutamyltranspeptidase / glutathione hydrolase: ggt (NLJ00_21655).
* 3-Aminopropiononitrile => gamma-Glutamyl-beta-aminopropiononitrile. 3-Aminopropiononitrile + L-Glutamate <=> gamma-Glutamyl-beta-aminopropiononitrile + H2O (R03971, EC 2.3.2.2). Catalysed by gamma-glutamyltranspeptidase / glutathione hydrolase: ggt.
* Dhurrin => (S)-4-Hydroxymandelonitrile. Dhurrin + H2O <=> (S)-4-Hydroxymandelonitrile + beta-D-Glucose (R10035, EC 3.2.1.21). Catalysed by beta-glucosidase: NLJ00_14525, NLJ00_14570, bglX (NLJ00_15330), NLJ00_15980, NLJ00_17070, NLJ00_21495, bglX (NLJ00_21515), bglX (NLJ00_24460), NLJ00_04235, NLJ00_08280, NLJ00_11090; beta-glucosidase: NLJ00_23895.
* Glycine <=> L-Serine. 5,10-Methylenetetrahydrofolate + Glycine + H2O <=> Tetrahydrofolate + L-Serine (R00945, EC 2.1.2.1). Catalysed by glycine hydroxymethyltransferase: NLJ00_15885.
* Prunasin => Mandelonitrile. Prunasin + H2O <=> Mandelonitrile + D-Glucose (R02558, EC 3.2.1.21). Catalysed by beta-glucosidase: NLJ00_14525, NLJ00_14570, bglX, NLJ00_15980, NLJ00_17070, NLJ00_21495, NLJ00_04235, NLJ00_08280, NLJ00_11090; beta-glucosidase: NLJ00_23895.
* Amygdalin => Prunasin. Prunasin + D-Glucose <=> Amygdalin + H2O (R02985, EC 3.2.1.21). Catalysed by beta-glucosidase: NLJ00_14525, NLJ00_14570, bglX, NLJ00_15980, NLJ00_17070, NLJ00_21495, NLJ00_04235, NLJ00_08280, NLJ00_11090; beta-glucosidase: NLJ00_23895.
* Lotaustralin => (2R)-2-Hydroxy-2-methylbutanenitrile. Lotaustralin + H2O <=> (2R)-2-Hydroxy-2-methylbutanenitrile + beta-D-Glucose (R10039, EC 3.2.1.21). Catalysed by beta-glucosidase: NLJ00_14525, NLJ00_14570, bglX, NLJ00_15980, NLJ00_17070, NLJ00_21495, NLJ00_04235, NLJ00_08280, NLJ00_11090; beta-glucosidase: NLJ00_23895.
* Linamarin => Acetone cyanohydrin. Linamarin + H2O <=> Acetone cyanohydrin + beta-D-Glucose (R10040, EC 3.2.1.21). Catalysed by beta-glucosidase: NLJ00_14525, NLJ00_14570, bglX, NLJ00_15980, NLJ00_17070, NLJ00_21495, NLJ00_04235, NLJ00_08280, NLJ00_11090; beta-glucosidase: NLJ00_23895.
